XMP biosynthesis via de novo pathway in Crenobacter caeni

Class: Purine metabolism. Proteins placed by automatic annotation (unreviewed entries).

Sub-pathway: XMP from IMP
Step 1 of 1: IMP dehydrogenase (EC 1.1.1.205). Genes: guaB (GZH52_16360, A0A6B2KVY3)
  IMP + NAD(+) + H2O = XMP + NADH + H(+) [RHEA:11708]
